RNA degradation - Eublepharis macularius (Leopard gecko)
KEGG pathway emc03018
Organism: Eublepharis macularius (Leopard gecko) (Eukaryotes > Animals > Reptiles > Squamata)
Genes are placed on KEGG's reference pathway by orthology. The organism may not use every step.
Class: Genetic Information Processing > Folding, sorting and degradation

The correct processing, quality control and turnover of cellular RNA molecules are critical to many aspects in the expression of genetic information. In eukaryotes, two major pathways of mRNA decay exist and both pathways are initiated by poly(A) shortening of the mRNA. In the 5' to 3' pathway, this is followed by decapping which then permits the 5' to 3' exonucleolytic degradation of transcripts. In the 3' to 5' pathway, the exosome, a large multisubunit complex, plays a key role. The exosome exists in archaeal cells, too. In bacteria, endoribonuclease E, a key enzyme involved in RNA decay and processing, organizes a protein complex called degradosome. RNase E or R interacts with the phosphate-dependent exoribonuclease polynucleotide phosphorylase, DEAD-box helicases, and additional factors in the RNA-degrading complex.

## Interactions and regulation (reference wiring, genes placed by orthology)
- Key: -> activation, -| inhibition, => induced expression, =| repressed expression, --- binding, -+- dissociation, ..> indirect effect, -/- lost interaction, ... state change.
- PAN2 --- PAN3
- PABPC1L/PABPC1/PABPC4 --- TOB1 group (TOB1, BTG2, TOB2, BTG1, BTG4, 129329240 [TOB], 129343649 [TOB])
- PABPC1L/PABPC1/PABPC4 -> PAN3 (binding/association)
- PABPC1L/PABPC1/PABPC4 -> CNOT8/CNOT7

## Genes
- PFKL (129331958): ATP-dependent 6-phosphofructokinase, liver type [K00850; EC 2.7.1.11]
- PFKP (129337899): ATP-dependent 6-phosphofructokinase, platelet type isoform X1 [K00850; EC 2.7.1.11]
- 129346129: ATP-dependent 6-phosphofructokinase, muscle type [K00850; EC 2.7.1.11]
- PNPT1 (129342271): polyribonucleotide nucleotidyltransferase 1, mitochondrial [K00962; EC 2.7.7.8]
- PARN (129338487): poly(A)-specific ribonuclease PARN [K01148; EC 3.1.13.4]
- PNLDC1 (129339171): poly(A)-specific ribonuclease PNLDC1 [K01148; EC 3.1.13.4]
- ENO3 (129340386): beta-enolase [K01689; EC 4.2.1.11]
- ENO1 (129344507): alpha-enolase isoform X1 [K01689; EC 4.2.1.11]
- ENO2 (129345614): gamma-enolase isoform X1 [K01689; EC 4.2.1.11]
- TENT4A (129333478): terminal nucleotidyltransferase 4A isoform X1 [K03514; EC 2.7.7.19]
- TENT4B (129344138): terminal nucleotidyltransferase 4B [K03514; EC 2.7.7.19]
- EXOSC9 (129337164): exosome complex component RRP45 [K03678]
- EXOSC2 (129342532): exosome complex component RRP4 [K03679]
- HSPA9 (129326709): stress-70 protein, mitochondrial [K04043]
- HSPD1 (129323739): 60 kDa heat shock protein, mitochondrial [K04077; EC 5.6.1.7]
- EXOSC1 (129332912): exosome complex component CSL4 [K07573]
- CNOT4 (129336095): CCR4-NOT transcription complex subunit 4 isoform X1 [K10643; EC 2.3.2.27]
- EXOSC4 (129333734): exosome complex component RRP41 [K11600]
- PAN2 (129328057): LOW QUALITY PROTEIN: PAN2-PAN3 deadenylation complex catalytic subunit PAN2 [K12571; EC 3.1.13.4]
- PAN3 (129325427): PAB-dependent poly(A)-specific ribonuclease subunit 3 [K12572]
- CNOT3 (129340668): CCR4-NOT transcription complex subunit 3 [K12580]
- CNOT8 (129329335): CCR4-NOT transcription complex subunit 7/8 [K12581]
- CNOT7 (129336725): CCR4-NOT transcription complex subunit 7/8 [K12581]
- DCPS (129342301): m7GpppX diphosphatase [K12584; EC 3.6.1.59]
- DIS3 (129326662): exosome complex exonuclease DIS3/RRP44 [K12585; EC 3.1.13.-]
- EXOSC8 (129345806): exosome complex component RRP43 [K12586]
- EXOSC6 (129343802): exosome complex component MTR3 [K12587]
- EXOSC7 (129337841): exosome complex component RRP42 [K12589]
- EXOSC5 (129343204): exosome complex component RRP46 [K12590]
- EXOSC10 (129344835): exosome complex exonuclease RRP6 [K12591; EC 3.1.13.-]
- C1D (129332173): exosome complex protein LRP1 [K12592]
- MPHOSPH6 (129343791): M-phase phosphoprotein 6, animal type [K12593]
- ZCCHC7 (129334897): protein AIR1/2 [K12597]
- MTREX (129334846): exosome RNA helicase MTR4 isoform X1 [K12598; EC 5.6.2.6]
- SKIC2 (129328812): SKI2 subunit of superkiller complex protein isoform X1 [K12599; EC 5.6.2.6]
- SKIC3 (129334642): superkiller protein 3 [K12600]
- SKIC8 (129345134): WD repeat-containing protein 61 [K12602]
- CNOT6 (129327497): CCR4-NOT transcription complex subunit 6 [K12603; EC 3.1.13.4]
- CNOT6L (129336553): CCR4-NOT transcription complex subunit 6-like [K12603; EC 3.1.13.4]
- CNOT1 (129343820): CCR4-NOT transcription complex subunit 1 [K12604]
- CNOT2 (129336016): CCR4-NOT transcription complex subunit 2 [K12605]
- CNOT9 (129324984): CCR4-NOT transcription complex subunit 9 [K12606]
- CNOT10 (129337908): CCR4-NOT transcription complex subunit 10 [K12607]
- DCP1A (129329216): mRNA-decapping enzyme 1A [K12610; EC 3.-.-.-]
- DCP1B (129335462): mRNA-decapping enzyme 1B [K12611; EC 3.-.-.-]
- DCP2 (129335039): m7GpppN-mRNA hydrolase [K12613; EC 3.6.1.62]
- DDX6 (129342130): probable ATP-dependent RNA helicase DDX6 [K12614; EC 5.6.2.7]
- EDC3 (129345150): enhancer of mRNA-decapping protein 3 [K12615]
- EDC4 (129343967): enhancer of mRNA-decapping protein 4 [K12616]
- PATL1 (129325055): DNA topoisomerase 2-associated protein PAT1 [K12617]
- XRN1 (129332512): 5'-3' exoribonuclease 1 isoform X1 [K12618; EC 3.1.13.-]
- XRN2 (129333076): 5'-3' exoribonuclease 2 [K12619; EC 3.1.13.-]
- 129344673: 5'-3' exoribonuclease 2 [K12619; EC 3.1.13.-]
- LSM1 (129342342): U6 snRNA-associated Sm-like protein LSm1 [K12620]
- LSM2 (129328523): U6 snRNA-associated Sm-like protein LSm2 [K12621]
- LSM3 (129328775): U6 snRNA-associated Sm-like protein LSm3 [K12622]
- LSM4 (129330796): U6 snRNA-associated Sm-like protein LSm4 [K12623]
- LSM5 (129337801): U6 snRNA-associated Sm-like protein LSm5 [K12624]
- LSM6 (129336751): U6 snRNA-associated Sm-like protein LSm6 [K12625]
- LSM7 (129330701): U6 snRNA-associated Sm-like protein LSm7 [K12626]
- LSM8 (129335672): U6 snRNA-associated Sm-like protein LSm8 [K12627]
- PABPC1L (129330518): polyadenylate-binding protein [K13126]
- PABPC1 (129333033): polyadenylate-binding protein [K13126]
- PABPC4 (129343144): polyadenylate-binding protein [K13126]
- DHX36 (129332639): ATP-dependent DNA/RNA helicase DHX36 [K14442; EC 5.6.2.6]
- TOB1 (129328900): protein Tob/BTG [K14443]
- 129329240: protein Tob/BTG [K14443]
- BTG2 (129330628): protein Tob/BTG [K14443]
- TOB2 (129335531): protein Tob/BTG [K14443]
- BTG1 (129336030): protein Tob/BTG [K14443]
- BTG4 (129342671): protein Tob/BTG [K14443]
- 129343649: protein Tob/BTG [K14443]
- 129346189: U8 snoRNA-decapping enzyme-like isoform X1 [K16855; EC 3.6.1.62, 3.6.1.64]
- DIS3L (129345531): DIS3-like exonuclease 1 [K18681; EC 3.1.13.-]
